A KEGG organism pathway
Organism: Streptomyces profundus (Prokaryotes > Bacteria > Actinomycetota > Streptomyces)
Projected from a reference pathway through KEGG orthologs, so not all of it need apply to this organism.

Genes:
K4G22_01955: Ku protein [K10979]
ligD (K4G22_01960): (GenBank) non-homologous end-joining DNA ligase [K01971; EC 6.5.1.1]
ligD (K4G22_26320): (GenBank) non-homologous end-joining DNA ligase [K01971; EC 6.5.1.1]

This pathway is Non-homologous end-joining - Streptomyces profundus.
KEGG pathway sprf03450
Class: Genetic Information Processing > Replication and repair
